MapMan bin: RNA processing > organelle machinery > RNA modification > tRNA modification
Species: Aegilops tauschii
Database: MapMan bin assignment (PLAZA 5.0)
Identifier: 16.11.3.1
Parent bin: RNA processing > organelle machinery > RNA modification
Child terms with annotated genes: RNA processing > organelle machinery > RNA modification > tRNA modification > MnmA pathway (1); RNA processing > organelle machinery > RNA modification > tRNA modification > GTPase (TrmE) (1)

RNA processing > organelle machinery > RNA modification > tRNA modification > MnmA pathway (1):
- AET4Gv20705100

RNA processing > organelle machinery > RNA modification > tRNA modification > GTPase (TrmE) (1):
AET5Gv20106600
